AMP biosynthesis via de novo pathway in Psychrobacter fozii

Class: Purine metabolism. Proteins placed by automatic annotation (unreviewed entries).

Sub-pathway: AMP from IMP
Step 1 of 2: adenylosuccinate synthase (EC 6.3.4.4). Genes: purA (DFP82_10291, A0A2V4V250)
  IMP + L-aspartate + GTP = N(6)-(1,2-dicarboxyethyl)-AMP + GDP + phosphate + 2 H(+) [RHEA:15753]
Step 2 of 2: adenylosuccinate lyase (EC 4.3.2.2). Genes: DFP82_104102 (A0A2V4V338)
  (2S)-2-[5-amino-1-(5-phospho-beta-D-ribosyl)imidazole-4-carboxamido]succinate = 5-amino-1-(5-phospho-beta-D-ribosyl)imidazole-4-carboxamide + fumarate [RHEA:23920]
  N(6)-(1,2-dicarboxyethyl)-AMP = fumarate + AMP [RHEA:16853]
